Pathway: Biosynthesis of unsaturated fatty acids - Tardiphaga robiniae
KEGG pathway trb01040
Organism: Tardiphaga robiniae (Prokaryotes > Bacteria > Alphaproteobacteria > Tardiphaga)
Derived from the reference map by orthology, which does not show that the pathway is active here.
Class: Metabolism > Lipid metabolism

Reactions:
Palmitoyl-CoA => Hexadecanoic acid. Palmitoyl-CoA + H2O <=> CoA + Hexadecanoic acid (R01274, EC 3.1.2.2, 3.1.2.20, 3.1.2.-). Catalysed by acyl-CoA thioesterase I: HB776_23465, HB776_23570; acyl-CoA thioesterase II: tesB (HB776_23980); acyl-CoA thioesterase: HB776_27920.
